Organism: Flavobacterium kingsejongi. Proteins placed by automatic annotation (unreviewed entries).

Sub-pathway: 2-hydroxy-3-oxobutyl phosphate from D-ribulose 5-phosphate
Step 1 of 1: 3,4-dihydroxy-2-butanone-4-phosphate synthase (EC 4.1.99.12). Genes: ribB (FK004_12955, A0A2S1LQV0)
  D-ribulose 5-phosphate = (2S)-2-hydroxy-3-oxobutyl phosphate + formate + H(+) [RHEA:18457]

Sub-pathway: 5-amino-6-(D-ribitylamino)uracil from GTP
Step 2 of 4: diaminohydroxyphosphoribosylaminopyrimidine deaminase (EC 3.5.4.26); 5-amino-6-(5-phosphoribosylamino)uracil reductase (EC 1.1.1.193). Genes: FK004_19270 (A0A2S1LTW5)
  2,5-diamino-6-hydroxy-4-(5-phosphoribosylamino)-pyrimidine + H2O + H(+) = 5-amino-6-(5-phospho-D-ribosylamino)uracil + NH4(+) [RHEA:21868]
  5-amino-6-(5-phospho-D-ribitylamino)uracil + NADP(+) = 5-amino-6-(5-phospho-D-ribosylamino)uracil + NADPH + H(+) [RHEA:17845]

Sub-pathway: riboflavin from 2-hydroxy-3-oxobutyl phosphate and 5-amino-6-(D-ribitylamino)uracil
Step 1 of 2: 6,7-dimethyl-8-ribityllumazine synthase (EC 2.5.1.78). Genes: ribH (FK004_09575, A0A2S1LNX4)
  (2S)-2-hydroxy-3-oxobutyl phosphate + 5-amino-6-(D-ribitylamino)uracil = 6,7-dimethyl-8-(1-D-ribityl)lumazine + phosphate + 2 H2O + H(+) [RHEA:26152]

Pathway: riboflavin biosynthesis (cofactor biosynthesis) in Flavobacterium kingsejongi.
